DNA replication in Clostridium butyricum E4 str. BoNT E BL5262

Class: Genetic information processing. Proteins placed by automatic annotation (unreviewed entries).

Member: ribonucleoside-diphosphate reductase (EC 1.17.4.1). Genes: CLP_3985 (C4IF08), CLP_3987 (C4IF10)
  a 2'-deoxyribonucleoside 5'-diphosphate + [thioredoxin]-disulfide + H2O = a ribonucleoside 5'-diphosphate + [thioredoxin]-dithiol [RHEA:23252]
